Organism: Asparagus officinalis
Source: MapMan bin assignment (PLAZA 5.0)

Genes assigned to this bin (1):
- evm.TU.AsparagusV1_07.2250.V1.1

MapMan bin: Photosynthesis > photophosphorylation > photosystem II > repair and reassembly cycle > protease (FtsH1/5)
Identifier: 1.1.1.4.1
Parent bin: Photosynthesis > photophosphorylation > photosystem II > repair and reassembly cycle
